Organism: Capsicum annuum
Source: MapMan bin assignment (PLAZA 5.0)

Genes assigned to this bin (1):
- CAN.G1034.54

MapMan bin: DNA damage response > nucleotide excision repair (NER) > multi-functional TFIIh complex > CAK kinase module > cyclin subunit
Identifier: 14.6.3.1.2
Parent bin: DNA damage response > nucleotide excision repair (NER) > multi-functional TFIIh complex > CAK kinase module
